MYB118 targets
Arabidopsis thaliana, PlantRegMap

Transcription factor gene: AT3G27785

Targets from ChIP-seq or literature (1):
LEC1
